Pathway: Folate transport and metabolism - Paraperibacillus marinus
KEGG pathway pmaf04981
Organism: Paraperibacillus marinus (Prokaryotes > Bacteria > Bacilli > Paraperibacillus)
Genes are placed on KEGG's reference pathway by orthology. The organism may not use every step.
Only part of this genome's gene assignments is listed here.
Class: Organismal Systems > Digestive system

## Genes
* metH (V1498_08730): 5-methyltetrahydrofolate--homocysteine methyltransferase [K00548; EC 2.1.1.13]
* V1498_08455: thymidylate synthase [K00560; EC 2.1.1.45]
* glyA (V1498_21100): glycine hydroxymethyltransferase [K00600; EC 2.1.2.1]
